PlantSEED subsystem: Unsaturated Fatty Acid biosynthesis

Organism: Physcomitrium patens. PlantSEED functional roles with their genes and reactions; genes were assigned by protein similarity to curated Arabidopsis enzymes.

3-hydroxyacyl-[acyl-carrier-protein] dehydratase, FabZ form (EC 4.2.1.59)
  genes: Phpat.023G037600.1, Phpat.024G034700.1, Phpat.014G029900.1
  R-3-hydroxy-cis-vaccenoyl-ACPs <=> H2O + a cis-vaccen-2-enoyl-[acp]
  (R)-3-Hydroxydecanoyl-[acyl-carrier protein] <=> H2O + Trans-D2-decenoyl-ACPs
  R-3-Hydroxypalmitoyl-ACPs <=> H2O + H+ + (2E)-Hexadecenoyl-[acp]
  D-3-Hydroxydodecanoyl-[acp] <=> H2O + (2E)-Dodecenoyl-[acp]
  3-Hydroxy-octanoyl-ACPs <=> H2O + (2E)-Octenoyl-[acp]
  D-3-Hydroxyhexanoyl-[acp] <=> H2O + (2E)-Hexenoyl-[acp]
  Beta-3-hydroxybutyryl-ACPs <=> H2O + Crotonyl-ACPs
  HMA <=> H2O + (2E)-Tetradecenoyl-[acp]
  R-3-hydroxystearoyl-ACPs <=> H2O + (2E)-Octadecenoyl-[acp]
3-oxoacyl-[acyl-carrier protein] reductase (EC 1.1.1.100)
  genes: Phpat.019G012000.1, Phpat.018G068100.1
  NADP + (R)-3-Hydroxydecanoyl-[acyl-carrier protein] <=> NADPH + H+ + 3-oxodecanoyl-acp
  NADP + R-3-hydroxy-cis-vaccenoyl-ACPs <=> NADPH + H+ + 3-oxo-cis-vaccenoyl-ACPs
  NADPH + H+ + Acetoacetyl-ACP <=> NADP + Beta-3-hydroxybutyryl-ACPs
  NADP + D-3-Hydroxydodecanoyl-[acp] <=> NADPH + 3-oxododecanoyl-acp
  NADP + R-3-hydroxystearoyl-ACPs <=> NADPH + H+ + 3-Oxostearoyl-[acp]
  NADP + D-3-Hydroxyhexanoyl-[acp] <=> NADPH + 3-Oxohexanoyl-[acp]
  NADP + 3-Hydroxy-octanoyl-ACPs <=> NADPH + H+ + 3-oxooctanoyl-acp
  NADP + HMA <=> NADPH + 3-oxotetradecanoyl-acp
  NADP + R-3-Hydroxypalmitoyl-ACPs <=> NADPH + H+ + 3-oxohexadecanoyl-acp
Oleoyl-[acyl carrier protein] thioesterase (EC 3.1.2.14)
  genes: Phpat.025G050000.1, Phpat.005G095400.1, Phpat.014G053900.1, Phpat.017G021500.1, Phpat.016G095900.1, Phpat.025G024600.1, Phpat.021G054000.1, Phpat.017G093600.1, Phpat.019G070200.1, Phpat.015G067100.1, Phpat.018G051500.1, Phpat.022G042000.1, Phpat.006G017300.1
  H2O + H+ + Oleoyl-ACPs <=> Oleate + ACP
  H2O + Cis-vaccenoyl-ACPs <=> H+ + ACP + (Z)-11-octadecenoic acid
3-oxoacyl-[acyl-carrier-protein] synthase, KASII (EC 2.3.1.179)
  genes: Phpat.012G072300.1, Phpat.004G095300.1, Phpat.004G031900.1, Phpat.013G013100.1, Phpat.026G018200.1
  2 H+ + Malonyl-CoA + Palmitoyl-ACP <=> CoA + CO2 + 3-Oxostearoyl-[acp]

Class: Fatty acids

MetaCyc pathways covered: palmitoleate biosynthesis II (plants and bacteria); cis-vaccenate biosynthesis